L-phenylalanine degradation in Paenimyroides tangerinum

Class: Amino-acid degradation. Proteins placed by automatic annotation (unreviewed entries).

Other members. Genes: fahA (EG240_02590, A0A3P3WBY1)
